Pathway: Glutathione metabolism - Faecalibaculum rodentium
KEGG pathway fro00480
Organism: Faecalibaculum rodentium (Prokaryotes > Bacteria > other Bacillota > Faecalibaculum)
The steps and any description are KEGG's general ones. This genome's genes are matched to them by orthology.
Class: Metabolism > Metabolism of other amino acids

Reactions:
L-Glutamate => gamma-L-Glutamyl-L-cysteine. ATP + L-Glutamate + L-Cysteine <=> ADP + Orthophosphate + gamma-L-Glutamyl-L-cysteine (R00894, EC 6.3.2.2). Catalysed by glutamate---cysteine ligase: AALO17_05910.
NADP+ => NADPH. Isocitrate + NADP+ <=> 2-Oxoglutarate + CO2 + NADPH + H+ (R00267, EC 1.1.1.42). Catalysed by isocitrate dehydrogenase: AALO17_17020.
